Organism: Rhodanobacter glycinis. Proteins placed by automatic annotation (unreviewed entries).

Member: UDP-glucose 4-epimerase (EC 5.1.3.2). Genes: galE (EAH88_17150, A0A502FM84)
  UDP-alpha-D-glucose = UDP-alpha-D-galactose [RHEA:22168]

Pathway: galactose metabolism (carbohydrate metabolism) in Rhodanobacter glycinis.
